# Carotenoid biosynthesis - Flavobacterium cyclinae
KEGG pathway fcc00906
Organism: Flavobacterium cyclinae (Prokaryotes > Bacteria > Bacteroidota > Flavobacterium)
Projected from a reference pathway through KEGG orthologs, so not all of it need apply to this organism.
Class: Metabolism > Metabolism of terpenoids and polyketides

Zeaxanthin biosynthesis, lycopene => beta-carotene => zeaxanthin (module M01045, complete in this genome)
1. Lycopene <=> gamma-Carotene (R05341, EC 5.5.1.19). Catalysed by lycopene beta-cyclase: LOS86_00795.
2. gamma-Carotene <=> beta-Carotene (R03824, EC 5.5.1.19). Catalysed by lycopene beta-cyclase: LOS86_00795.
3. beta-Carotene => beta-Cryptoxanthin. beta-Carotene + 2 Reduced ferredoxin + H+ + Oxygen <=> beta-Cryptoxanthin + 2 Oxidized ferredoxin + H2O (R07558, EC 1.14.15.24). Catalysed by beta-carotene 3-hydroxylase: LOS86_09715.
4. beta-Cryptoxanthin => Zeaxanthin. beta-Cryptoxanthin + 2 Reduced ferredoxin + H+ + Oxygen <=> Zeaxanthin + 2 Oxidized ferredoxin + H2O (R07559, EC 1.14.15.24). Catalysed by beta-carotene 3-hydroxylase: LOS86_09715.

Lutein biosynthesis, plants, lycopene => lutein (module M01040, partly present)
1. Lycopene => delta-Carotene. Reaction R06963. No gene is listed for this step.
2. delta-Carotene <=> alpha-Carotene (R06962, EC 5.5.1.19). Catalysed by lycopene beta-cyclase: LOS86_00795.
3. alpha-Carotene => Zeinoxanthin. alpha-Carotene + 2 Reduced ferredoxin + H+ + Oxygen <=> Zeinoxanthin + 2 Oxidized ferredoxin + H2O (R07530, EC 1.14.15.24). Catalysed by beta-carotene 3-hydroxylase: LOS86_09715.
4. Zeinoxanthin => Lutein. Reaction R07531. No gene is listed for this step.

Further reactions
15-cis-Phytoene => all-trans-Phytofluene. 15-cis-Phytoene + Acceptor <=> all-trans-Phytofluene + Reduced acceptor (R09692, EC 1.3.99.28, 1.3.99.29, 1.3.99.31). Catalysed by phytoene desaturase: crtI (LOS86_09705).
all-trans-Phytofluene => all-trans-zeta-Carotene. all-trans-Phytofluene + Acceptor <=> all-trans-zeta-Carotene + Reduced acceptor (R04787, EC 1.3.99.28, 1.3.99.29, 1.3.99.31). Catalysed by phytoene desaturase: crtI.
all-trans-zeta-Carotene => all-trans-Neurosporene. all-trans-zeta-Carotene + Reduced acceptor + Oxygen <=> all-trans-Neurosporene + 2 H2O + Acceptor (R04798, EC 1.3.99.26, 1.3.99.28, 1.3.99.31). Catalysed by phytoene desaturase: crtI.
all-trans-Neurosporene => Lycopene. all-trans-Neurosporene + Reduced acceptor + Oxygen <=> Lycopene + Acceptor + 2 H2O (R04800, EC 1.3.99.26, 1.3.99.31). Catalysed by phytoene desaturase: crtI.
Canthaxanthin => Phoenicoxanthin. Canthaxanthin + 2 Reduced ferredoxin + H+ + Oxygen <=> Phoenicoxanthin + 2 Oxidized ferredoxin + H2O (R07568, EC 1.14.15.24). Catalysed by beta-carotene 3-hydroxylase: LOS86_09715.
Phoenicoxanthin => Astaxanthin. Phoenicoxanthin + 2 Reduced ferredoxin + H+ + Oxygen <=> Astaxanthin + 2 Oxidized ferredoxin + H2O (R07572, EC 1.14.15.24). Catalysed by beta-carotene 3-hydroxylase: LOS86_09715.
all-trans-Neurosporene <=> beta-Zeacarotene (R04801, EC 5.5.1.19). Catalysed by lycopene beta-cyclase: LOS86_00795.
beta-Zeacarotene <=> 7,8-Dihydro-beta-carotene (R07856, EC 5.5.1.19). Catalysed by lycopene beta-cyclase: LOS86_00795.
alpha-Cryptoxanthin => Lutein. alpha-Cryptoxanthin + 2 Reduced ferredoxin + H+ + Oxygen <=> Lutein + 2 Oxidized ferredoxin + H2O (R07851, EC 1.14.15.24). Catalysed by beta-carotene 3-hydroxylase: LOS86_09715.
Echinenone => 3'-Hydroxyechinenone. Echinenone + 2 Reduced ferredoxin + H+ + Oxygen <=> 3'-Hydroxyechinenone + 2 Oxidized ferredoxin + H2O (R07561, EC 1.14.15.24). Catalysed by beta-carotene 3-hydroxylase: LOS86_09715.
3'-Hydroxyechinenone => Adonixanthin. 3'-Hydroxyechinenone + 2 Reduced ferredoxin + H+ + Oxygen <=> Adonixanthin + 2 Oxidized ferredoxin + H2O (R07569, EC 1.14.15.24). Catalysed by beta-carotene 3-hydroxylase: LOS86_09715.
Echinenone => 3-Hydroxyechinenone. Echinenone + 2 Reduced ferredoxin + H+ + Oxygen <=> 3-Hydroxyechinenone + 2 Oxidized ferredoxin + H2O (R07562, EC 1.14.15.24). Catalysed by beta-carotene 3-hydroxylase: LOS86_09715.
3-Hydroxyechinenone => Adonixanthin. 3-Hydroxyechinenone + 2 Reduced ferredoxin + H+ + Oxygen <=> Adonixanthin + 2 Oxidized ferredoxin + H2O (R07570, EC 1.14.15.24). Catalysed by beta-carotene 3-hydroxylase: LOS86_09715.

Modules complete in this genome
Zeaxanthin biosynthesis, lycopene => beta-carotene => zeaxanthin (M01045)
